L-cysteine biosynthesis in Litorivicinus lipolyticus

Class: Amino-acid biosynthesis. Proteins placed by automatic annotation (unreviewed entries).

Sub-pathway: L-cysteine from L-serine
Step 2 of 2: cysteine synthase (EC 2.5.1.47). Genes: cysM (GH975_07130, A0A5Q2QDE6)
  O-acetyl-L-serine + hydrogen sulfide = L-cysteine + acetate [RHEA:14829]
